3-chlorocatechol degradation in Paraburkholderia pallida

Class: Aromatic compound metabolism. Proteins placed by automatic annotation (unreviewed entries).

Other members. Genes: E1956_29870 (A0A4P7CYN4), E1956_38640 (A0A4P7D324)
